4 hydroxyphenylacetate catabolism in Kiloniella spongiae MEBiC09566
Subsystem of EMBL GEMs Kiloniella spongiae MEBiC09566, a genome-scale metabolic model of Kiloniella spongiae MEBiC09566. It holds 7 reactions and 5 genes.
The model file names no subsystems; reactions are grouped by the subsystem or pathway that their identifiers have in BiGG, VMH, KEGG or MetaCyc, so a group may be only a fragment of its pathway.

- FADH2 + O2 + 4-Hydroxyphenylacetate → FAD + H2O + 3-4-Dihydroxyphenylacetate in the cytosol. 4 hydroxyphenylacetate 3 monooxygenase FADH2 (EC 1.14.14.9), encoded by WP_047765725.1.
- O2 + 3-4-Dihydroxyphenylacetate → H+ + 2-Hydroxy-5-carboxymethylmuconate-Semialdehyde in the cytosol. 3 4 dihydroxyphenylacetate 2 3 dioxygenase (EC 1.13.11.15), no gene assigned.
- H2O + NAD+ + 2-Hydroxy-5-carboxymethylmuconate-Semialdehyde → 2 H+ + NADH + 5-Carboxymethyl-2-hydroxymuconate in the cytosol. 4 carboxy 2 hydroxymuconate 6 semialdehyde dehydrogenase (EC 1.2.1.60), no gene assigned.
- H+ + NADH + O2 + 4-Hydroxyphenylacetate → H2O + NAD+ + 3-4-Dihydroxyphenylacetate in the cytosol. 4 hydroxyphenylacetate 3 monooxygenase nadh (EC 1.14.14.9), encoded by WP_047765570.1 or WP_047765725.1.
- H+ + 5-Carboxy-2-oxohept-3-enedioate → CO2 + 2-Hydroxyhepta-2-4-dienedioate in the cytosol. 5 carboxy 2 oxohept 3 enedioate decarboxylation, encoded by WP_047763655.1.
- H2O + 2-Hydroxyhepta-2-4-dienedioate → 4-Hydroxy-2-ketopimelate in the cytosol. 2hh24dd hydratase, no gene assigned.
- 4-Hydroxy-2-ketopimelate → Pyruvate + Succinic semialdehyde in the cytosol. 4h2kpi Lyase (EC 4.1.2.52), encoded by WP_047765618.1 or WP_082130298.1.